Selenocysteinyl-tRNA(Sec) biosynthesis in Pyrobaculum oguniense TE7

Class: Aminoacyl-tRNA biosynthesis. Proteins placed by automatic annotation (unreviewed entries).

Sub-pathway: L-seryl-tRNA(Sec) from L-serine and tRNA(Sec)
Step 1 of 1: serine--tRNA ligase (EC 6.1.1.11). Genes: serS (Pogu_0471, H6Q7R8)
  tRNA(Ser) + L-serine + ATP = L-seryl-tRNA(Ser) + AMP + diphosphate + H(+) [RHEA:12292]
  tRNA(Sec) + L-serine + ATP = L-seryl-tRNA(Sec) + AMP + diphosphate + H(+) [RHEA:42580]
